# Cell wall organisation > pectin > homogalacturonan > modification and degradation

Organism: Petunia axillaris
Source: MapMan bin assignment (PLAZA 5.0)

Cell wall organisation > pectin > homogalacturonan > modification and degradation > pectin methylesterase (82):
Peaxi162Scf00001g00373, Peaxi162Scf00001g03910, Peaxi162Scf00003g05386, Peaxi162Scf00012g00179, Peaxi162Scf00012g01814, Peaxi162Scf00013g00287, Peaxi162Scf00013g00288, Peaxi162Scf00013g02711, Peaxi162Scf00016g00624, Peaxi162Scf00020g01818, Peaxi162Scf00036g00192, Peaxi162Scf00036g00193, Peaxi162Scf00036g02020, Peaxi162Scf00037g00333, Peaxi162Scf00037g01522, Peaxi162Scf00038g02252, Peaxi162Scf00038g02343, Peaxi162Scf00047g00636, Peaxi162Scf00053g02314, Peaxi162Scf00054g02320, Peaxi162Scf00065g01214, Peaxi162Scf00065g01216, Peaxi162Scf00071g00536, Peaxi162Scf00083g01219, Peaxi162Scf00110g00715,
Peaxi162Scf00110g00720, Peaxi162Scf00126g00107, Peaxi162Scf00138g00716, Peaxi162Scf00140g01335, Peaxi162Scf00140g01342, Peaxi162Scf00140g01345, Peaxi162Scf00149g00518, Peaxi162Scf00167g01016, Peaxi162Scf00167g01017, Peaxi162Scf00174g00026, Peaxi162Scf00223g01211, Peaxi162Scf00241g00419, Peaxi162Scf00241g00524, Peaxi162Scf00247g00320, Peaxi162Scf00320g00013, Peaxi162Scf00322g00039, Peaxi162Scf00328g00119, Peaxi162Scf00328g01110, Peaxi162Scf00363g00522, Peaxi162Scf00368g00919, Peaxi162Scf00376g00215, Peaxi162Scf00384g01214, Peaxi162Scf00393g00066, Peaxi162Scf00399g00041, Peaxi162Scf00399g00410,
Peaxi162Scf00427g00114, Peaxi162Scf00439g00529, Peaxi162Scf00450g00859, Peaxi162Scf00452g00005, Peaxi162Scf00452g00008, Peaxi162Scf00454g00415, Peaxi162Scf00534g00058, Peaxi162Scf00583g00111, Peaxi162Scf00583g00122, Peaxi162Scf00600g00057, Peaxi162Scf00612g00023, Peaxi162Scf00618g00418, Peaxi162Scf00646g00325, Peaxi162Scf00646g00513, Peaxi162Scf00646g00514, Peaxi162Scf00685g00121, Peaxi162Scf00717g00314, Peaxi162Scf00750g00056, Peaxi162Scf00750g00057, Peaxi162Scf00750g00412, Peaxi162Scf00770g00029, Peaxi162Scf00771g00010, Peaxi162Scf00872g00039, Peaxi162Scf00901g00417, Peaxi162Scf00944g00026,
Peaxi162Scf00954g00006, Peaxi162Scf01107g00001, Peaxi162Scf01130g00019, Peaxi162Scf01160g00141, Peaxi162Scf01441g00017, Peaxi162Scf03375g00003, Peaxi162Scf31034g00001

Cell wall organisation > pectin > homogalacturonan > modification and degradation > pectin methylesterase inhibitor (1):
Peaxi162Scf00089g00132

Identifier: 21.3.1.2
Parent bin: Cell wall organisation > pectin > homogalacturonan
Child terms with annotated genes: Cell wall organisation > pectin > homogalacturonan > modification and degradation > pectin methylesterase (82); Cell wall organisation > pectin > homogalacturonan > modification and degradation > pectin methylesterase inhibitor (1)
